Spermidine biosynthesis in Gloeothece verrucosa PCC 7822

Class: Amine and polyamine biosynthesis. Proteins placed by automatic annotation (unreviewed entries).

Sub-pathway: spermidine from putrescine
Step 1 of 1: spermidine synthase (EC 2.5.1.16); thermospermine synthase (EC 2.5.1.79). Genes: speE (Cyan7822_4834, E0UGA6)
  S-adenosyl 3-(methylsulfanyl)propylamine + putrescine = S-methyl-5'-thioadenosine + spermidine + H(+) [RHEA:12721]
  S-adenosyl 3-(methylsulfanyl)propylamine + spermidine = thermospermine + S-methyl-5'-thioadenosine + H(+) [RHEA:30515]
